Ribosome 50S subunit in Raoultella ornithinolytica B6

Genome GCF_000367425.1 (Gammaproteobacteria); 33 of 33 orthologous groups present.

- RplA, Ribosomal protein L1 (COG0081): RORB6_RS17640 (WP_004118413.1, 234 aa)
- RplB, Ribosomal protein L2 (COG0090): RORB6_RS20975 (WP_002919786.1, 273 aa)
- RplC, Ribosomal protein L3 (COG0087): RORB6_RS20960 (WP_004868374.1, 209 aa)
- RplD, Ribosomal protein L4 (COG0088): RORB6_RS20965 (WP_000424395.1, 201 aa)
- RplE, Ribosomal protein L5 (COG0094): RORB6_RS21020 (WP_001096206.1, 179 aa)
- RplF, Ribosomal protein L6P/L9E (COG0097): RORB6_RS21035 (WP_004868354.1, 177 aa)
- RplI, Ribosomal protein L9 (COG0359): RORB6_RS16565 (WP_004857125.1, 149 aa)
- RplJ, Ribosomal protein L10 (COG0244): RORB6_RS17635 (WP_001207203.1, 165 aa)
- RplK, Ribosomal protein L11 (COG0080): RORB6_RS17645 (WP_003862340.1, 142 aa)
- RplL, Ribosomal protein L7/L12 (COG0222): RORB6_RS17630 (WP_004118416.1, 121 aa)
- RplM, Ribosomal protein L13 (COG0102): RORB6_RS21395 (WP_004868222.1, 142 aa)
- RplN, Ribosomal protein L14 (COG0093): RORB6_RS21010 (WP_002919748.1, 123 aa)
- RplO, Ribosomal protein L15 (COG0200): RORB6_RS21055 (WP_004868352.1, 144 aa)
- RplP, Ribosomal protein L16/L10AE (COG0197): RORB6_RS20995 (WP_002919759.1, 136 aa)
- RplQ, Ribosomal protein L17 (COG0203): RORB6_RS21090 (WP_004868344.1, 128 aa)
- RplR, Ribosomal protein L18 (COG0256): RORB6_RS21040 (WP_000358960.1, 117 aa)
- RplS, Ribosomal protein L19 (COG0335): RORB6_RS24765 (WP_002914145.1, 115 aa)
- RplT, Ribosomal protein L20 (COG0292): RORB6_RS04085 (WP_004102963.1, 118 aa)
- RplU, Ribosomal protein L21 (COG0261): RORB6_RS21575 (WP_004106123.1, 103 aa)
- RplV, Ribosomal protein L22 (COG0091): RORB6_RS20985 (WP_002919773.1, 110 aa)
- RplW, Ribosomal protein L23 (COG0089): RORB6_RS20970 (WP_004868363.1, 100 aa)
- RplX, Ribosomal protein L24 (COG0198): RORB6_RS21015 (WP_004106345.1, 104 aa)
- RplY, Ribosomal protein L25 (general stress protein Ctc) (COG1825): RORB6_RS01440 (WP_004864846.1, 94 aa)
- RpmA, Ribosomal protein L27 (COG0211): RORB6_RS21580 (WP_003861831.1, 85 aa)
- RpmB, Ribosomal protein L28 (COG0227): RORB6_RS19485 (WP_002436699.1, 78 aa)
- RpmC, Ribosomal protein L29 (COG0255): RORB6_RS21000 (WP_004868359.1, 63 aa)
- RpmD, Ribosomal protein L30/L7E (COG1841): RORB6_RS21050 (WP_001140434.1, 59 aa)
- RpmE, Ribosomal protein L31 (COG0254): RORB6_RS13025 (WP_004858777.1, 86 aa), RORB6_RS18260 (WP_004869403.1, 71 aa)
- RpmF, Ribosomal protein L32 (COG0333): RORB6_RS09190 (WP_000290724.1, 57 aa)
- RpmG, Ribosomal protein L33 (COG0267): RORB6_RS19490 (WP_003024094.1, 55 aa)
- RpmH, Ribosomal protein L34 (COG0230): RORB6_RS25635 (WP_004871828.1, 46 aa)
- RpmI, Ribosomal protein L35 (COG0291): RORB6_RS04080 (WP_001124225.1, 65 aa)
- RpmJ, Ribosomal protein L36 (COG0257): RORB6_RS13020 (WP_003859006.1, 46 aa), RORB6_RS21065 (WP_000868187.1, 38 aa)
